AGORA2 Paeniclostridium sordellii SSCC18392: Glyoxylate and dicarboxylate metabolism
Organism: Paeniclostridium sordellii SSCC18392
7 reactions and 5 genes.
Reactions are grouped by the subsystem they have in other AGORA2 strains.

- glycolate + O2 -> glyoxylate + Hydrogen peroxide in the cytoplasm. Glycolate oxidase (EC 1.1.3.15), encoded by unknown gene and Paeniclostridium_sordellii_SSCC18392__.RAST.CDS.330. Rhea 25314; KEGG R00475; MetaNetX MNXR100338.
- glyoxylate + Water + Nicotinamide adenine dinucleotide -> 2 proton + Nicotinamide adenine dinucleotide - reduced + oxalate(2-) in the cytoplasm. Glyoxylate Oxidase, encoded by Paeniclostridium_sordellii_SSCC18392__.RAST.CDS.1882. MetaNetX MNXR100304.
- glycolate + Ubiquinone-8 -> glyoxylate + Ubiquinol-8 in the cytoplasm. Glycolate oxidase (EC 1.1.3.15), encoded by unknown genes and Paeniclostridium_sordellii_SSCC18392__.RAST.CDS.330. MetaNetX MNXR55600.
- glycolate + Menaquinone 8 -> glyoxylate + Menaquinol 8 in the cytoplasm. Glycolate oxidase (EC 1.1.3.15), encoded by Paeniclostridium_sordellii_SSCC18392__.RAST.CDS.330 and unknown genes. MetaNetX MNXR69173.
- 2-Demethylmenaquinone 8 + glycolate -> 2-Demethylmenaquinol 8 + glyoxylate in the cytoplasm. Glycolate oxidase (EC 1.1.3.15), encoded by unknown gene and Paeniclostridium_sordellii_SSCC18392__.RAST.CDS.330 and unknown gene. MetaNetX MNXR69174.
- proton + (S)-lactaldehyde + Nicotinamide adenine dinucleotide - reduced <-> (S)-propane-1,2-diol + Nicotinamide adenine dinucleotide in the cytoplasm. lacaldehyde reductase (S-propane-1,2-diol forming) (EC 1.1.1.77), encoded by Paeniclostridium_sordellii_SSCC18392__.RAST.CDS.1004. Rhea 15936; KEGG R02258; MetaNetX MNXR95714.
- L-tartrate -> Water + Oxaloacetate in the cytoplasm. L(+)-tartrate dehydratase (EC 4.2.1.32), encoded by Paeniclostridium_sordellii_SSCC18392__.RAST.CDS.3343 or Paeniclostridium_sordellii_SSCC18392__.RAST.CDS.3344. MetaNetX MNXR8544.